Thecc1EG033824 targets
Theobroma cacao, PlantRegMap

Method: promoter scan with the factor's binding motif, no further support

Genes with the motif in their promoter (1645):
Thecc1EG034158, Thecc1EG012562, Thecc1EG030970, Thecc1EG039890, Thecc1EG001367, Thecc1EG034008, Thecc1EG015566, Thecc1EG016863, Thecc1EG037505, Thecc1EG027008, Thecc1EG015161, Thecc1EG005416, Thecc1EG029087, Thecc1EG011235, Thecc1EG038424, Thecc1EG027293, Thecc1EG042300, Thecc1EG030446, Thecc1EG025532, Thecc1EG042818, Thecc1EG038889, Thecc1EG005931, Thecc1EG015365, Thecc1EG038307, Thecc1EG020855,
Thecc1EG022080, Thecc1EG042196, Thecc1EG004444, Thecc1EG019372, Thecc1EG020035, Thecc1EG011386, Thecc1EG026587, Thecc1EG001248, Thecc1EG044503, Thecc1EG046914, Thecc1EG000221, Thecc1EG016392, Thecc1EG004283, Thecc1EG042648, Thecc1EG025779, Thecc1EG041248, Thecc1EG044299, Thecc1EG014703, Thecc1EG030290, Thecc1EG034248, Thecc1EG033770, Thecc1EG021910, Thecc1EG047097, Thecc1EG027410, Thecc1EG038443,
Thecc1EG015658, Thecc1EG012207, Thecc1EG037398, Thecc1EG022133, Thecc1EG019925, Thecc1EG006586, Thecc1EG005018, Thecc1EG000391, Thecc1EG020904, Thecc1EG004987, Thecc1EG006722, Thecc1EG015766, Thecc1EG016549, Thecc1EG000107, Thecc1EG033898, Thecc1EG010629, Thecc1EG021921, Thecc1EG008843, Thecc1EG029193, Thecc1EG016182, Thecc1EG037020, Thecc1EG004322, Thecc1EG021981, Thecc1EG015205, Thecc1EG020734,
Thecc1EG004291, Thecc1EG005442, Thecc1EG005654, Thecc1EG032411, Thecc1EG003560, Thecc1EG000916, Thecc1EG031327, Thecc1EG006548, Thecc1EG015569, Thecc1EG025179, Thecc1EG031712, Thecc1EG008136, Thecc1EG039579, Thecc1EG005038, Thecc1EG029918, Thecc1EG002254, Thecc1EG015535, Thecc1EG019763, Thecc1EG033824, Thecc1EG025560, Thecc1EG025216, Thecc1EG011851, Thecc1EG038016, Thecc1EG017242, Thecc1EG020884,
Thecc1EG009743, Thecc1EG041382, Thecc1EG015144, Thecc1EG000633, Thecc1EG036874, Thecc1EG038007, Thecc1EG010158, Thecc1EG012217, Thecc1EG016173, Thecc1EG022116, Thecc1EG037877, Thecc1EG003908, Thecc1EG004295, Thecc1EG004817, Thecc1EG015427, Thecc1EG011364, Thecc1EG003585, Thecc1EG034267, Thecc1EG035418, Thecc1EG023865, Thecc1EG013400, Thecc1EG007495, Thecc1EG004344, Thecc1EG006024, Thecc1EG036592,
Thecc1EG036519, Thecc1EG034847, Thecc1EG034356, Thecc1EG021241, Thecc1EG016195, Thecc1EG023151, Thecc1EG034024, Thecc1EG026654, Thecc1EG000149, Thecc1EG010820, Thecc1EG010968, Thecc1EG037853, Thecc1EG011779, Thecc1EG039269, Thecc1EG043216, Thecc1EG012913, Thecc1EG042755, Thecc1EG010868, Thecc1EG012563, Thecc1EG026918, Thecc1EG037396, Thecc1EG020586, Thecc1EG011849, Thecc1EG017474, Thecc1EG014757,
Thecc1EG006581, Thecc1EG024624, Thecc1EG022087, Thecc1EG000439, Thecc1EG042795, Thecc1EG040710, Thecc1EG012280, Thecc1EG033795, Thecc1EG034514, Thecc1EG016591, Thecc1EG006650, Thecc1EG014027, Thecc1EG022298, Thecc1EG044775, Thecc1EG000166, Thecc1EG001473, Thecc1EG027345, Thecc1EG015877, Thecc1EG027145, Thecc1EG000786, Thecc1EG016497, Thecc1EG010749, Thecc1EG021929, Thecc1EG043934, Thecc1EG000385,
Thecc1EG007818, Thecc1EG038846, Thecc1EG031174, Thecc1EG029261, Thecc1EG023690, Thecc1EG043089, Thecc1EG022608, Thecc1EG011363, Thecc1EG019796, Thecc1EG036903, Thecc1EG013719, Thecc1EG036789, Thecc1EG011850, Thecc1EG034010, Thecc1EG042065, Thecc1EG045493, Thecc1EG024718, Thecc1EG044746, Thecc1EG002959, Thecc1EG045888, Thecc1EG040695, Thecc1EG020583, Thecc1EG037468, Thecc1EG005310, Thecc1EG016141,
Thecc1EG046978, Thecc1EG040905, Thecc1EG025221, Thecc1EG033965, Thecc1EG032143, Thecc1EG040712, Thecc1EG018116, Thecc1EG007433, Thecc1EG039757, Thecc1EG015445, Thecc1EG016574, Thecc1EG006286, Thecc1EG042190, Thecc1EG035034, Thecc1EG011149, Thecc1EG037491, Thecc1EG035643, Thecc1EG020901, Thecc1EG004136, Thecc1EG002244, Thecc1EG021304, Thecc1EG001688, Thecc1EG037092, Thecc1EG012043, Thecc1EG009682,
Thecc1EG021715, Thecc1EG033316, Thecc1EG030735, Thecc1EG020838, Thecc1EG022068, Thecc1EG020025, Thecc1EG006851, Thecc1EG043024, Thecc1EG008169, Thecc1EG032474, Thecc1EG029391, Thecc1EG020927, Thecc1EG001369, Thecc1EG035033, Thecc1EG028416, Thecc1EG031382, Thecc1EG026336, Thecc1EG029414, Thecc1EG020249, Thecc1EG034118, Thecc1EG028956, Thecc1EG020240, Thecc1EG003939, Thecc1EG041907, Thecc1EG021655,
Thecc1EG004471, Thecc1EG042420, Thecc1EG045494, Thecc1EG047092, Thecc1EG007929, Thecc1EG037038, Thecc1EG042670, Thecc1EG026431, Thecc1EG042138, Thecc1EG016799, Thecc1EG005665, Thecc1EG037700, Thecc1EG012700, Thecc1EG007757, Thecc1EG010819, Thecc1EG028737, Thecc1EG016457, Thecc1EG005224, Thecc1EG000829, Thecc1EG017487, Thecc1EG009742, Thecc1EG004920, Thecc1EG015423, Thecc1EG015424, Thecc1EG020049,
Thecc1EG003029, Thecc1EG037725, Thecc1EG031864, Thecc1EG020241, Thecc1EG037871, Thecc1EG016740, Thecc1EG007483, Thecc1EG014711, Thecc1EG035450, Thecc1EG035145, Thecc1EG014256, Thecc1EG011284, Thecc1EG028630, Thecc1EG021706, Thecc1EG038175, Thecc1EG008766, Thecc1EG033940, Thecc1EG024162, Thecc1EG017990, Thecc1EG041102, Thecc1EG039967, Thecc1EG017004, Thecc1EG011358, Thecc1EG034004, Thecc1EG024019,
Thecc1EG016408, Thecc1EG005610, Thecc1EG011303, Thecc1EG022197, Thecc1EG000399, Thecc1EG034402, Thecc1EG029870, Thecc1EG002390, Thecc1EG022515, Thecc1EG029860, Thecc1EG035186, Thecc1EG001227, Thecc1EG020040, Thecc1EG045465, Thecc1EG014170, Thecc1EG041547, Thecc1EG032940, Thecc1EG016257, Thecc1EG028684, Thecc1EG035316, Thecc1EG010681, Thecc1EG046712, Thecc1EG022355, Thecc1EG007242, Thecc1EG036270,
Thecc1EG019033, Thecc1EG019384, Thecc1EG006589, Thecc1EG031295, Thecc1EG016661, Thecc1EG001656, Thecc1EG001905, Thecc1EG010814, Thecc1EG041874, Thecc1EG035511, Thecc1EG017038, Thecc1EG040409, Thecc1EG008325, Thecc1EG031685, Thecc1EG037331, Thecc1EG021986, Thecc1EG030322, Thecc1EG002176, Thecc1EG038577, Thecc1EG007247, Thecc1EG041638, Thecc1EG040566, Thecc1EG030425, Thecc1EG002466, Thecc1EG039709,
Thecc1EG037814, Thecc1EG001527, Thecc1EG014855, Thecc1EG006302, Thecc1EG043119, Thecc1EG005949, Thecc1EG031287, Thecc1EG000590, Thecc1EG007817, Thecc1EG029326, Thecc1EG025530, Thecc1EG041286, Thecc1EG021413, Thecc1EG020377, Thecc1EG016396, Thecc1EG018688, Thecc1EG032320, Thecc1EG032076, Thecc1EG006298, Thecc1EG040721, Thecc1EG019173, Thecc1EG037040, Thecc1EG012601, Thecc1EG018979, Thecc1EG028764,
Thecc1EG037707, Thecc1EG032944, Thecc1EG004923, Thecc1EG022621, Thecc1EG006398, Thecc1EG020657, Thecc1EG022396, Thecc1EG005501, Thecc1EG012768, Thecc1EG041076, Thecc1EG007069, Thecc1EG032165, Thecc1EG015513, Thecc1EG002640, Thecc1EG021839, Thecc1EG022148, Thecc1EG017226, Thecc1EG036889, Thecc1EG020907, Thecc1EG010587, Thecc1EG036480, Thecc1EG004782, Thecc1EG025163, Thecc1EG037399, Thecc1EG028600,
Thecc1EG041762, Thecc1EG020983, Thecc1EG036423, Thecc1EG038167, Thecc1EG017257, Thecc1EG022082, Thecc1EG029837, Thecc1EG005262, Thecc1EG001265, Thecc1EG037870, Thecc1EG018596, Thecc1EG005827, Thecc1EG020131, Thecc1EG031075, Thecc1EG011021, Thecc1EG025264, Thecc1EG015245, Thecc1EG029331, Thecc1EG006774, Thecc1EG034189, Thecc1EG008767, Thecc1EG006344, Thecc1EG043109, Thecc1EG019672, Thecc1EG022014,
Thecc1EG032992, Thecc1EG031547, Thecc1EG003025, Thecc1EG021639, Thecc1EG019270, Thecc1EG029415, Thecc1EG000835, Thecc1EG014163, Thecc1EG038292, Thecc1EG043454, Thecc1EG021922, Thecc1EG007095, Thecc1EG003962, Thecc1EG030350, Thecc1EG030373, Thecc1EG038108, Thecc1EG015506, Thecc1EG042715, Thecc1EG025708, Thecc1EG030196, Thecc1EG024386, Thecc1EG018751, Thecc1EG031363, Thecc1EG037126, Thecc1EG030194,
Thecc1EG034120, Thecc1EG006178, Thecc1EG020285, Thecc1EG046789, Thecc1EG016347, Thecc1EG018503, Thecc1EG016486, Thecc1EG041875, Thecc1EG000068, Thecc1EG003980, Thecc1EG009923, Thecc1EG000308, Thecc1EG004308, Thecc1EG046859, Thecc1EG001609, Thecc1EG026343, Thecc1EG035252, Thecc1EG020186, Thecc1EG005511, Thecc1EG031043, Thecc1EG020399, Thecc1EG016022, Thecc1EG022518, Thecc1EG044434, Thecc1EG006239,
Thecc1EG030568, Thecc1EG016928, Thecc1EG005935, Thecc1EG024241, Thecc1EG000760, Thecc1EG009090, Thecc1EG001123, Thecc1EG025136, Thecc1EG015381, Thecc1EG036359, Thecc1EG007373, Thecc1EG042189, Thecc1EG042056, Thecc1EG034455, Thecc1EG006072, Thecc1EG034485, Thecc1EG035350, Thecc1EG004623, Thecc1EG002202, Thecc1EG032408, Thecc1EG013940, Thecc1EG012133, Thecc1EG041005, Thecc1EG027550, Thecc1EG029824,
Thecc1EG036827, Thecc1EG026000, Thecc1EG006343, Thecc1EG012362, Thecc1EG024853, Thecc1EG014102, Thecc1EG005082, Thecc1EG037121, Thecc1EG042700, Thecc1EG001479, Thecc1EG038440, Thecc1EG030518, Thecc1EG019085, Thecc1EG030439, Thecc1EG037487, Thecc1EG026407, Thecc1EG005122, Thecc1EG006067, Thecc1EG035182, Thecc1EG026706, Thecc1EG041878, Thecc1EG038138, Thecc1EG004550, Thecc1EG040754, Thecc1EG010550,
Thecc1EG025810, Thecc1EG019492, Thecc1EG015201, Thecc1EG010822, Thecc1EG007357, Thecc1EG042684, Thecc1EG008611, Thecc1EG020791, Thecc1EG019599, Thecc1EG001273, Thecc1EG028902, Thecc1EG030515, Thecc1EG020739, Thecc1EG034410, Thecc1EG022543, Thecc1EG030779, Thecc1EG019212, Thecc1EG016050, Thecc1EG034361, Thecc1EG028587, Thecc1EG010675, Thecc1EG040842, Thecc1EG031384, Thecc1EG005569, Thecc1EG032174,
Thecc1EG025564, Thecc1EG040332, Thecc1EG034509, Thecc1EG010878, Thecc1EG004899, Thecc1EG015879, Thecc1EG037109, Thecc1EG005605, Thecc1EG006293, Thecc1EG040461, Thecc1EG015146, Thecc1EG020400, Thecc1EG038042, Thecc1EG023509, Thecc1EG046070, Thecc1EG027147, Thecc1EG007181, Thecc1EG034212, Thecc1EG024329, Thecc1EG035690, Thecc1EG002905, Thecc1EG002410, Thecc1EG043618, Thecc1EG032112, Thecc1EG027570,
Thecc1EG046087, Thecc1EG030539, Thecc1EG022356, Thecc1EG036292, Thecc1EG037563, Thecc1EG030079, Thecc1EG004309, Thecc1EG012360, Thecc1EG017278, Thecc1EG014860, Thecc1EG030999, Thecc1EG010077, Thecc1EG017427, Thecc1EG029931, Thecc1EG021558, Thecc1EG042139, Thecc1EG017838, Thecc1EG000982, Thecc1EG041707, Thecc1EG028939, Thecc1EG020443, Thecc1EG030193, Thecc1EG028868, Thecc1EG006156, Thecc1EG037846,
Thecc1EG039050, Thecc1EG005371, Thecc1EG043647, Thecc1EG014020, Thecc1EG028523, Thecc1EG021559, Thecc1EG022180, Thecc1EG021529, Thecc1EG028763, Thecc1EG017370, Thecc1EG008094, Thecc1EG000338, Thecc1EG041353, Thecc1EG042791, Thecc1EG003923, Thecc1EG036679, Thecc1EG003004, Thecc1EG024487, Thecc1EG041592, Thecc1EG021373, Thecc1EG010432, Thecc1EG039321, Thecc1EG007313, Thecc1EG007481, Thecc1EG022280,
Thecc1EG038147, Thecc1EG042808, Thecc1EG008374, Thecc1EG030640, Thecc1EG039191, Thecc1EG033799, Thecc1EG022426, Thecc1EG038202, Thecc1EG038803, Thecc1EG017953, Thecc1EG012838, Thecc1EG044729, Thecc1EG041945, Thecc1EG023785, Thecc1EG014774, Thecc1EG001476, Thecc1EG040723, Thecc1EG004779, Thecc1EG046739, Thecc1EG019313, Thecc1EG001913, Thecc1EG037235, Thecc1EG039662, Thecc1EG041332, Thecc1EG030919,
Thecc1EG044761, Thecc1EG036774, Thecc1EG045544, Thecc1EG034589, Thecc1EG029418, Thecc1EG043179, Thecc1EG016660, Thecc1EG017424, Thecc1EG036992, Thecc1EG041341, Thecc1EG043275, Thecc1EG015346, Thecc1EG020532, Thecc1EG001031, Thecc1EG034733, Thecc1EG035747, Thecc1EG031512, Thecc1EG018798, Thecc1EG043306, Thecc1EG045037, Thecc1EG019386, Thecc1EG030952, Thecc1EG027068, Thecc1EG011959, Thecc1EG005396,
Thecc1EG016705, Thecc1EG001909, Thecc1EG034360, Thecc1EG016140, Thecc1EG025386, Thecc1EG021594, Thecc1EG037612, Thecc1EG047044, Thecc1EG034420, Thecc1EG011992, Thecc1EG012216, Thecc1EG004222, Thecc1EG031349, Thecc1EG041989, Thecc1EG021223, Thecc1EG046768, Thecc1EG021567, Thecc1EG026597, Thecc1EG000060, Thecc1EG016650, Thecc1EG001366, Thecc1EG007130, Thecc1EG001513, Thecc1EG028258, Thecc1EG042687,
Thecc1EG020829, Thecc1EG005011, Thecc1EG031364, Thecc1EG034291, Thecc1EG011808, Thecc1EG037346, Thecc1EG037236, Thecc1EG027306, Thecc1EG034839, Thecc1EG035002, Thecc1EG004951, Thecc1EG002857, Thecc1EG025811, Thecc1EG042298, Thecc1EG044211, Thecc1EG004490, Thecc1EG042704, Thecc1EG011621, Thecc1EG024747, Thecc1EG021415, Thecc1EG029909, Thecc1EG015723, Thecc1EG007543, Thecc1EG021418, Thecc1EG012788,
Thecc1EG017203, Thecc1EG029823, Thecc1EG004350, Thecc1EG036791, Thecc1EG014277, Thecc1EG012724, Thecc1EG004491, Thecc1EG037251, Thecc1EG017093, Thecc1EG021900, Thecc1EG020273, Thecc1EG045491, Thecc1EG041218, Thecc1EG015612, Thecc1EG016147, Thecc1EG018487, Thecc1EG029101, Thecc1EG000622, Thecc1EG040961, Thecc1EG037852, Thecc1EG021739, Thecc1EG025742, Thecc1EG038262, Thecc1EG018774, Thecc1EG007765,
Thecc1EG023988, Thecc1EG020538, Thecc1EG025567, Thecc1EG021450, Thecc1EG042481, Thecc1EG001933, Thecc1EG033990, Thecc1EG033484, Thecc1EG043884, Thecc1EG031682, Thecc1EG020108, Thecc1EG042176, Thecc1EG014511, Thecc1EG020019, Thecc1EG042856, Thecc1EG027548, Thecc1EG012211, Thecc1EG021593, Thecc1EG002721, Thecc1EG008354, Thecc1EG008716, Thecc1EG043387, Thecc1EG020584, Thecc1EG036275, Thecc1EG039636,
Thecc1EG036047, Thecc1EG001868, Thecc1EG022547, Thecc1EG030530, Thecc1EG037626, Thecc1EG037248, Thecc1EG029570, Thecc1EG025191, Thecc1EG007747, Thecc1EG006658, Thecc1EG035745, Thecc1EG004362, Thecc1EG041794, Thecc1EG032394, Thecc1EG000898, Thecc1EG008612, Thecc1EG030571, Thecc1EG035245, Thecc1EG022003, Thecc1EG016747, Thecc1EG006549, Thecc1EG025992, Thecc1EG002147, Thecc1EG000066, Thecc1EG030021,
Thecc1EG026253, Thecc1EG027065, Thecc1EG002152, Thecc1EG028331, Thecc1EG029698, Thecc1EG029694, Thecc1EG017121, Thecc1EG037470, Thecc1EG000571, Thecc1EG006543, Thecc1EG028765, Thecc1EG035251, Thecc1EG020378, Thecc1EG034230, Thecc1EG000346, Thecc1EG005165, Thecc1EG030609, Thecc1EG040248, Thecc1EG020626, Thecc1EG005775, Thecc1EG004772, Thecc1EG020095, Thecc1EG003905, Thecc1EG007469, Thecc1EG032319,
Thecc1EG007625, Thecc1EG036996, Thecc1EG012711, Thecc1EG035026, Thecc1EG038870, Thecc1EG016186, Thecc1EG029209, Thecc1EG028363, Thecc1EG040241, Thecc1EG026689, Thecc1EG015010, Thecc1EG014935, Thecc1EG036644, Thecc1EG034695, Thecc1EG015753, Thecc1EG002756, Thecc1EG020332, Thecc1EG007354, Thecc1EG037093, Thecc1EG018655, Thecc1EG003070, Thecc1EG005203, Thecc1EG010825, Thecc1EG042729, Thecc1EG005147,
Thecc1EG035160, Thecc1EG001890, Thecc1EG005409, Thecc1EG011716, Thecc1EG007748, Thecc1EG023152, Thecc1EG014719, Thecc1EG016881, Thecc1EG022044, Thecc1EG035212, Thecc1EG004956, Thecc1EG035120, Thecc1EG032808, Thecc1EG037320, Thecc1EG026732, Thecc1EG020211, Thecc1EG010874, Thecc1EG016198, Thecc1EG037615, Thecc1EG005034, Thecc1EG001815, Thecc1EG014798, Thecc1EG021442, Thecc1EG033437, Thecc1EG034939,
Thecc1EG037635, Thecc1EG034399, Thecc1EG005452, Thecc1EG011996, Thecc1EG005798, Thecc1EG027100, Thecc1EG037243, Thecc1EG006699, Thecc1EG038061, Thecc1EG016395, Thecc1EG027303, Thecc1EG030180, Thecc1EG033158, Thecc1EG040742, Thecc1EG026754, Thecc1EG041887, Thecc1EG036794, Thecc1EG000991, Thecc1EG038829, Thecc1EG021901, Thecc1EG041873, Thecc1EG000595, Thecc1EG026634, Thecc1EG015512, Thecc1EG005873,
Thecc1EG002784, Thecc1EG047054, Thecc1EG016514, Thecc1EG007374, Thecc1EG006218, Thecc1EG018121, Thecc1EG020206, Thecc1EG027478, Thecc1EG000370, Thecc1EG027350, Thecc1EG034751, Thecc1EG033266, Thecc1EG020755, Thecc1EG042569, Thecc1EG041394, Thecc1EG022719, Thecc1EG025257, Thecc1EG001595, Thecc1EG031308, Thecc1EG006177, Thecc1EG045335, Thecc1EG045249, Thecc1EG040944, Thecc1EG016715, Thecc1EG035488,
Thecc1EG012263, Thecc1EG034346, Thecc1EG002711, Thecc1EG023671, Thecc1EG016135, Thecc1EG037237, Thecc1EG036302, Thecc1EG039688, Thecc1EG029978, Thecc1EG027457, Thecc1EG002767, Thecc1EG025125, Thecc1EG016134, Thecc1EG029642, Thecc1EG037445, Thecc1EG020039, Thecc1EG026619, Thecc1EG036829, Thecc1EG014439, Thecc1EG010986, Thecc1EG002430, Thecc1EG042862, Thecc1EG009825, Thecc1EG016308, Thecc1EG033385,
Thecc1EG021581, Thecc1EG011308, Thecc1EG016169, Thecc1EG022042, Thecc1EG020308, Thecc1EG011750, Thecc1EG041354, Thecc1EG042664, Thecc1EG032237, Thecc1EG021961, Thecc1EG002926, Thecc1EG017067, Thecc1EG011279, Thecc1EG035897, Thecc1EG006938, Thecc1EG029112, Thecc1EG009162, Thecc1EG010690, Thecc1EG034286, Thecc1EG021239, Thecc1EG021008, Thecc1EG012231, Thecc1EG006331, Thecc1EG016637, Thecc1EG000750,
Thecc1EG004534, Thecc1EG030630, Thecc1EG041584, Thecc1EG002343, Thecc1EG010658, Thecc1EG019729, Thecc1EG011806, Thecc1EG041796, Thecc1EG026990, Thecc1EG032837, Thecc1EG045385, Thecc1EG041985, Thecc1EG012266, Thecc1EG037560, Thecc1EG029068, Thecc1EG007129, Thecc1EG004263, Thecc1EG014705, Thecc1EG021120, Thecc1EG044260, Thecc1EG025514, Thecc1EG004282, Thecc1EG035250, Thecc1EG021134, Thecc1EG010105,
Thecc1EG021682, Thecc1EG045324, Thecc1EG006435, Thecc1EG043322, Thecc1EG035440, Thecc1EG031077, Thecc1EG005403, Thecc1EG036375, Thecc1EG043303, Thecc1EG009598, Thecc1EG010787, Thecc1EG035634, Thecc1EG010816, Thecc1EG003206, Thecc1EG010781, Thecc1EG011921, Thecc1EG014920, Thecc1EG046995, Thecc1EG038153, Thecc1EG018573, Thecc1EG035455, Thecc1EG000464, Thecc1EG006656, Thecc1EG026573, Thecc1EG043087,
Thecc1EG009681, Thecc1EG005946, Thecc1EG013401, Thecc1EG007967, Thecc1EG030051, Thecc1EG022272, Thecc1EG030751, Thecc1EG028292, Thecc1EG036845, Thecc1EG039204, Thecc1EG016953, Thecc1EG005789, Thecc1EG025713, Thecc1EG022211, Thecc1EG005655, Thecc1EG002264, Thecc1EG026833, Thecc1EG014680, Thecc1EG042860, Thecc1EG025045, Thecc1EG035678, Thecc1EG006623, Thecc1EG021938, Thecc1EG006826, Thecc1EG028393,
Thecc1EG018571, Thecc1EG017018, Thecc1EG021414, Thecc1EG010648, Thecc1EG015479, Thecc1EG011602, Thecc1EG017349, Thecc1EG015319, Thecc1EG001144, Thecc1EG034042, Thecc1EG007187, Thecc1EG006731, Thecc1EG046989, Thecc1EG042568, Thecc1EG016983, Thecc1EG000415, Thecc1EG037429, Thecc1EG036068, Thecc1EG041101, Thecc1EG030579, Thecc1EG005825, Thecc1EG012246, Thecc1EG028922, Thecc1EG042701, Thecc1EG046985,
Thecc1EG019500, Thecc1EG034612, Thecc1EG005192, Thecc1EG038909, Thecc1EG036228, Thecc1EG025637, Thecc1EG032232, Thecc1EG033021, Thecc1EG019491, Thecc1EG040962, Thecc1EG037370, Thecc1EG035487, Thecc1EG028410, Thecc1EG006720, Thecc1EG015028, Thecc1EG005942, Thecc1EG024937, Thecc1EG032085, Thecc1EG024810, Thecc1EG029260, Thecc1EG034232, Thecc1EG023795, Thecc1EG041708, Thecc1EG004475, Thecc1EG002173,
Thecc1EG042736, Thecc1EG000880, Thecc1EG025735, Thecc1EG022481, Thecc1EG000116, Thecc1EG014484, Thecc1EG025547, Thecc1EG037874, Thecc1EG018809, Thecc1EG045304, Thecc1EG030632, Thecc1EG015748, Thecc1EG022301, Thecc1EG012227, Thecc1EG026024, Thecc1EG000498, Thecc1EG020902, Thecc1EG005531, Thecc1EG005247, Thecc1EG019682, Thecc1EG029293, Thecc1EG047058, Thecc1EG024604, Thecc1EG014113, Thecc1EG029145,
Thecc1EG023960, Thecc1EG000468, Thecc1EG035505, Thecc1EG029533, Thecc1EG015794, Thecc1EG030865, Thecc1EG040599, Thecc1EG009590, Thecc1EG010223, Thecc1EG016161, Thecc1EG015882, Thecc1EG015162, Thecc1EG021133, Thecc1EG008613, Thecc1EG016655, Thecc1EG041589, Thecc1EG000876, Thecc1EG011473, Thecc1EG001022, Thecc1EG014544, Thecc1EG038054, Thecc1EG021705, Thecc1EG036317, Thecc1EG007532, Thecc1EG015054,
Thecc1EG010623, Thecc1EG037969, Thecc1EG003843, Thecc1EG042815, Thecc1EG013884, Thecc1EG034453, Thecc1EG017094, Thecc1EG037484, Thecc1EG007494, Thecc1EG007767, Thecc1EG012327, Thecc1EG001928, Thecc1EG034454, Thecc1EG000387, Thecc1EG005378, Thecc1EG015165, Thecc1EG009328, Thecc1EG000729, Thecc1EG038139, Thecc1EG019116, Thecc1EG021870, Thecc1EG013758, Thecc1EG044398, Thecc1EG035623, Thecc1EG033924,
Thecc1EG022491, Thecc1EG038623, Thecc1EG016617, Thecc1EG042572, Thecc1EG022069, Thecc1EG006878, Thecc1EG020996, Thecc1EG020439, Thecc1EG027161, Thecc1EG020097, Thecc1EG041816, Thecc1EG001164, Thecc1EG036892, Thecc1EG040176, Thecc1EG004544, Thecc1EG038183, Thecc1EG028262, Thecc1EG000063, Thecc1EG025665, Thecc1EG034727, Thecc1EG029852, Thecc1EG033009, Thecc1EG030060, Thecc1EG011490, Thecc1EG021990,
Thecc1EG014785, Thecc1EG024145, Thecc1EG004543, Thecc1EG000570, Thecc1EG015687, Thecc1EG030559, Thecc1EG026904, Thecc1EG004736, Thecc1EG006368, Thecc1EG007141, Thecc1EG027169, Thecc1EG035803, Thecc1EG039313, Thecc1EG029560, Thecc1EG030993, Thecc1EG030352, Thecc1EG025211, Thecc1EG010764, Thecc1EG042741, Thecc1EG003961, Thecc1EG015324, Thecc1EG030266, Thecc1EG012585, Thecc1EG011525, Thecc1EG011351,
Thecc1EG000398, Thecc1EG031445, Thecc1EG027460, Thecc1EG010392, Thecc1EG001317, Thecc1EG041605, Thecc1EG025474, Thecc1EG037415, Thecc1EG034686, Thecc1EG022372, Thecc1EG041898, Thecc1EG007556, Thecc1EG044829, Thecc1EG006066, Thecc1EG015949, Thecc1EG020048, Thecc1EG041677, Thecc1EG036823, Thecc1EG041629, Thecc1EG030317, Thecc1EG037799, Thecc1EG041727, Thecc1EG032532, Thecc1EG024034, Thecc1EG011541,
Thecc1EG000274, Thecc1EG021873, Thecc1EG012233, Thecc1EG029822, Thecc1EG006814, Thecc1EG041515, Thecc1EG004625, Thecc1EG028581, Thecc1EG034305, Thecc1EG001676, Thecc1EG033832, Thecc1EG030287, Thecc1EG005408, Thecc1EG006857, Thecc1EG007183, Thecc1EG014563, Thecc1EG033215, Thecc1EG010591, Thecc1EG000392, Thecc1EG034221, Thecc1EG035015, Thecc1EG034608, Thecc1EG006216, Thecc1EG040601, Thecc1EG010479,
Thecc1EG030464, Thecc1EG020445, Thecc1EG027406, Thecc1EG034041, Thecc1EG029699, Thecc1EG021228, Thecc1EG028858, Thecc1EG024509, Thecc1EG040613, Thecc1EG037382, Thecc1EG001812, Thecc1EG020103, Thecc1EG019764, Thecc1EG032486, Thecc1EG021273, Thecc1EG020020, Thecc1EG037924, Thecc1EG034194, Thecc1EG040775, Thecc1EG030977, Thecc1EG022073, Thecc1EG030517, Thecc1EG035118, Thecc1EG002167, Thecc1EG030842,
Thecc1EG034283, Thecc1EG034231, Thecc1EG029219, Thecc1EG026791, Thecc1EG016550, Thecc1EG034366, Thecc1EG011625, Thecc1EG045470, Thecc1EG005145, Thecc1EG026691, Thecc1EG024491, Thecc1EG019109, Thecc1EG004482, Thecc1EG005053, Thecc1EG041446, Thecc1EG021992, Thecc1EG011431, Thecc1EG011293, Thecc1EG027489, Thecc1EG019130, Thecc1EG016363, Thecc1EG015543, Thecc1EG015383, Thecc1EG017705, Thecc1EG041658,
Thecc1EG041620, Thecc1EG000509, Thecc1EG034728, Thecc1EG021034, Thecc1EG017284, Thecc1EG002748, Thecc1EG030616, Thecc1EG045123, Thecc1EG004235, Thecc1EG014925, Thecc1EG011990, Thecc1EG024761, Thecc1EG041044, Thecc1EG038703, Thecc1EG014840, Thecc1EG016909, Thecc1EG015247, Thecc1EG032067, Thecc1EG011995, Thecc1EG038048, Thecc1EG036793, Thecc1EG042602, Thecc1EG031325, Thecc1EG015008, Thecc1EG001467,
Thecc1EG035065, Thecc1EG017884, Thecc1EG016785, Thecc1EG034227, Thecc1EG016211, Thecc1EG001529, Thecc1EG006133, Thecc1EG015439, Thecc1EG045327, Thecc1EG031332, Thecc1EG046725, Thecc1EG005716, Thecc1EG000652, Thecc1EG027675, Thecc1EG030629, Thecc1EG040805, Thecc1EG006636, Thecc1EG032386, Thecc1EG025260, Thecc1EG011474, Thecc1EG015014, Thecc1EG011892, Thecc1EG047034, Thecc1EG043925, Thecc1EG010400,
Thecc1EG001134, Thecc1EG000740, Thecc1EG002165, Thecc1EG034220, Thecc1EG020740, Thecc1EG037740, Thecc1EG037744, Thecc1EG006977, Thecc1EG014673, Thecc1EG005921, Thecc1EG022601, Thecc1EG005070, Thecc1EG013244, Thecc1EG041185, Thecc1EG019511, Thecc1EG014213, Thecc1EG028681, Thecc1EG019429, Thecc1EG017061, Thecc1EG018328, Thecc1EG016888, Thecc1EG044941, Thecc1EG014300, Thecc1EG017276, Thecc1EG032298,
Thecc1EG005447, Thecc1EG037352, Thecc1EG041279, Thecc1EG017288, Thecc1EG011698, Thecc1EG019473, Thecc1EG006466, Thecc1EG011017, Thecc1EG035091, Thecc1EG006212, Thecc1EG021387, Thecc1EG025972, Thecc1EG000763, Thecc1EG006180, Thecc1EG014327, Thecc1EG035027, Thecc1EG021098, Thecc1EG014047, Thecc1EG019241, Thecc1EG035303, Thecc1EG001430, Thecc1EG036376, Thecc1EG006097, Thecc1EG043741, Thecc1EG004135,
Thecc1EG014721, Thecc1EG011015, Thecc1EG005269, Thecc1EG006838, Thecc1EG002263, Thecc1EG004361, Thecc1EG042493, Thecc1EG043038, Thecc1EG002333, Thecc1EG030289, Thecc1EG001246, Thecc1EG010588, Thecc1EG043170, Thecc1EG023155, Thecc1EG046279, Thecc1EG015242, Thecc1EG026847, Thecc1EG015368, Thecc1EG017475, Thecc1EG008239, Thecc1EG033008, Thecc1EG025855, Thecc1EG011640, Thecc1EG005279, Thecc1EG026943,
Thecc1EG003855, Thecc1EG030974, Thecc1EG038168, Thecc1EG005609, Thecc1EG022617, Thecc1EG041879, Thecc1EG016170, Thecc1EG005361, Thecc1EG016862, Thecc1EG028106, Thecc1EG034905, Thecc1EG025762, Thecc1EG011249, Thecc1EG025196, Thecc1EG021479, Thecc1EG029883, Thecc1EG027146, Thecc1EG005162, Thecc1EG006775, Thecc1EG015564, Thecc1EG006255, Thecc1EG035181, Thecc1EG012081, Thecc1EG029357, Thecc1EG041779,
Thecc1EG025640, Thecc1EG014361, Thecc1EG024867, Thecc1EG030441, Thecc1EG026335, Thecc1EG035219, Thecc1EG041611, Thecc1EG005922, Thecc1EG004773, Thecc1EG046945, Thecc1EG026572, Thecc1EG006808, Thecc1EG027602, Thecc1EG031496, Thecc1EG026669, Thecc1EG022194, Thecc1EG007352, Thecc1EG029961, Thecc1EG041797, Thecc1EG037654, Thecc1EG016526, Thecc1EG008721, Thecc1EG042461, Thecc1EG004463, Thecc1EG014337,
Thecc1EG010912, Thecc1EG024161, Thecc1EG035433, Thecc1EG022421, Thecc1EG022967, Thecc1EG004902, Thecc1EG038204, Thecc1EG007949, Thecc1EG037693, Thecc1EG013925, Thecc1EG021536, Thecc1EG045543, Thecc1EG006316, Thecc1EG006191, Thecc1EG034696, Thecc1EG016098, Thecc1EG005947, Thecc1EG038182, Thecc1EG007523, Thecc1EG036399, Thecc1EG028696, Thecc1EG034953, Thecc1EG026403, Thecc1EG004496, Thecc1EG017232,
Thecc1EG005964, Thecc1EG010559, Thecc1EG038296, Thecc1EG016955, Thecc1EG035642, Thecc1EG021449, Thecc1EG025973, Thecc1EG036876, Thecc1EG005021, Thecc1EG007931, Thecc1EG034738, Thecc1EG006538, Thecc1EG031068, Thecc1EG022516, Thecc1EG006534, Thecc1EG040793, Thecc1EG042055, Thecc1EG024143, Thecc1EG037549, Thecc1EG002201, Thecc1EG014587, Thecc1EG006501, Thecc1EG041487, Thecc1EG040725, Thecc1EG000358,
Thecc1EG036896, Thecc1EG020697, Thecc1EG022011, Thecc1EG028910, Thecc1EG026001, Thecc1EG007061, Thecc1EG005150, Thecc1EG038126, Thecc1EG026905, Thecc1EG001916, Thecc1EG004685, Thecc1EG003298, Thecc1EG029736, Thecc1EG020738, Thecc1EG005545, Thecc1EG029820, Thecc1EG041383, Thecc1EG030903, Thecc1EG012371, Thecc1EG000410, Thecc1EG015916, Thecc1EG014044, Thecc1EG021388, Thecc1EG022155, Thecc1EG029073,
Thecc1EG025042, Thecc1EG006429, Thecc1EG041621, Thecc1EG034339, Thecc1EG019732, Thecc1EG019454, Thecc1EG005999, Thecc1EG004901, Thecc1EG021335, Thecc1EG034473, Thecc1EG022545, Thecc1EG010788, Thecc1EG043012, Thecc1EG004400, Thecc1EG030009, Thecc1EG022020, Thecc1EG008126, Thecc1EG047057, Thecc1EG015444, Thecc1EG033966, Thecc1EG021903, Thecc1EG040803, Thecc1EG015349, Thecc1EG011489, Thecc1EG038300,
Thecc1EG008373, Thecc1EG006622, Thecc1EG015820, Thecc1EG021155, Thecc1EG037162, Thecc1EG042167, Thecc1EG034351, Thecc1EG002019, Thecc1EG018651, Thecc1EG022140, Thecc1EG022618, Thecc1EG023866, Thecc1EG014433, Thecc1EG044595, Thecc1EG018229, Thecc1EG041795, Thecc1EG016647, Thecc1EG031080, Thecc1EG005424, Thecc1EG011803, Thecc1EG022540, Thecc1EG024764, Thecc1EG000562, Thecc1EG011599, Thecc1EG040027,
Thecc1EG012666, Thecc1EG001643, Thecc1EG002725, Thecc1EG020034, Thecc1EG005289, Thecc1EG041906, Thecc1EG036377, Thecc1EG012249, Thecc1EG031348, Thecc1EG029075, Thecc1EG005104, Thecc1EG027053, Thecc1EG040841, Thecc1EG012499, Thecc1EG041644, Thecc1EG016474, Thecc1EG046888, Thecc1EG033068, Thecc1EG006465, Thecc1EG044369
